GMP biosynthesis in Pseudochryseolinea flava

Class: Purine metabolism. Proteins placed by automatic annotation (unreviewed entries).

Sub-pathway: GMP from XMP (L-Gln route)
Step 1 of 1: GMP synthase (glutamine-hydrolyzing) (EC 6.3.5.2). Genes: guaA (DQQ10_14215, A0A364Y260)
  XMP + L-glutamine + ATP + H2O = GMP + L-glutamate + AMP + diphosphate + 2 H(+) [RHEA:11680]
